Organism: Photobacterium andalusiense. Proteins placed by automatic annotation (unreviewed entries).

Sub-pathway: L-histidine from 5-phospho-alpha-D-ribose 1-diphosphate
Step 1 of 9: ATP phosphoribosyltransferase (EC 2.4.2.17). Genes: hisG (PAND9192_00284, A0A1Y6M8A2)
  1-(5-phospho-beta-D-ribosyl)-ATP + diphosphate = 5-phospho-alpha-D-ribose 1-diphosphate + ATP [RHEA:18473]
Step 3 of 9: phosphoribosyl-AMP cyclohydrolase (EC 3.5.4.19); phosphoribosyl-ATP diphosphatase (EC 3.6.1.31). Genes: hisE (PAND9192_00277, A0A1Y6M6E2)
  1-(5-phospho-beta-D-ribosyl)-5'-AMP + H2O = 1-(5-phospho-beta-D-ribosyl)-5-[(5-phospho-beta-D-ribosylamino)methylideneamino]imidazole-4-carboxamide [RHEA:20049]
  1-(5-phospho-beta-D-ribosyl)-ATP + H2O = 1-(5-phospho-beta-D-ribosyl)-5'-AMP + diphosphate + H(+) [RHEA:22828]
Step 4 of 9: 1-(5-phosphoribosyl)-5-[(5-phosphoribosylamino)methylideneamino]imidazole-4-carboxamide isomerase (EC 5.3.1.16). Genes: hisA (PAND9192_00279, A0A1Y6M892)
  1-(5-phospho-beta-D-ribosyl)-5-[(5-phospho-beta-D-ribosylamino)methylideneamino]imidazole-4-carboxamide = 5-[(5-phospho-1-deoxy-D-ribulos-1-ylimino)methylamino]-1-(5-phospho-beta-D-ribosyl)imidazole-4-carboxamide [RHEA:15469]
Step 5 of 9: imidazole glycerol-phosphate synthase (EC 4.3.2.10). Genes: hisF (PAND9192_00278, A0A1Y6M6C1)
  5-[(5-phospho-1-deoxy-D-ribulos-1-ylimino)methylamino]-1-(5-phospho-beta-D-ribosyl)imidazole-4-carboxamide + L-glutamine = D-erythro-1-(imidazol-4-yl)glycerol 3-phosphate + 5-amino-1-(5-phospho-beta-D-ribosyl)imidazole-4-carboxamide + L-glutamate + H(+) [RHEA:24793]
Step 5 of 9: imidazole glycerol-phosphate synthase (EC 4.3.2.10); glutaminase (EC 3.5.1.2). Genes: hisH (PAND9192_00280, A0A1Y6MA68)
  5-[(5-phospho-1-deoxy-D-ribulos-1-ylimino)methylamino]-1-(5-phospho-beta-D-ribosyl)imidazole-4-carboxamide + L-glutamine = D-erythro-1-(imidazol-4-yl)glycerol 3-phosphate + 5-amino-1-(5-phospho-beta-D-ribosyl)imidazole-4-carboxamide + L-glutamate + H(+) [RHEA:24793]
  L-glutamine + H2O = L-glutamate + NH4(+) [RHEA:15889]
Step 6 of 9: imidazoleglycerol-phosphate dehydratase (EC 4.2.1.19); histidinol-phosphatase (EC 3.1.3.15). Genes: hisB (PAND9192_00281, A0A1Y6M6G4)
  D-erythro-1-(imidazol-4-yl)glycerol 3-phosphate = 3-(imidazol-4-yl)-2-oxopropyl phosphate + H2O [RHEA:11040]
  L-histidinol phosphate + H2O = L-histidinol + phosphate [RHEA:14465]
Step 7 of 9: histidinol-phosphate transaminase (EC 2.6.1.9). Genes: hisC (PAND9192_00282, A0A1Y6M6F6)
  L-histidinol phosphate + 2-oxoglutarate = 3-(imidazol-4-yl)-2-oxopropyl phosphate + L-glutamate [RHEA:23744]
Step 9 of 9: histidinol dehydrogenase (EC 1.1.1.23). Genes: hisD (PAND9192_00283, A0A1Y6M6D2)
  L-histidinol + 2 NAD(+) + H2O = L-histidine + 2 NADH + 3 H(+) [RHEA:20641]

Pathway: L-histidine biosynthesis (amino-acid biosynthesis) in Photobacterium andalusiense.
